Organism: Spirodela polyrhiza
Source: MapMan bin assignment (PLAZA 5.0)

Genes assigned to this bin (1):
- Spipo9G0021900

MapMan bin: RNA biosynthesis > RNA polymerase II-dependent transcription > transcription co-activation > MEDIATOR complex > tail module > component MED2/MED29/MED32
Identifier: 15.3.4.4.3.1
Parent bin: RNA biosynthesis > RNA polymerase II-dependent transcription > transcription co-activation > MEDIATOR complex > tail module
